Pentose and glucuronate interconversions - Pseudoduganella lutea
KEGG pathway plue00040
Organism: Pseudoduganella lutea (Prokaryotes > Bacteria > Betaproteobacteria > Pseudoduganella)
Derived from the reference map by orthology, which does not show that the pathway is active here.
Only part of this genome's gene assignments is listed here.
Class: Metabolism > Carbohydrate metabolism

## Reactions
D-Glucose 1-phosphate => UDP-glucose. UTP + D-Glucose 1-phosphate <=> Diphosphate + UDP-glucose (R00289, EC 2.7.7.9). Catalysed by UTP--glucose-1-phosphate uridylyltransferase: galU (EWM63_24305).
L-Xylulose <=> L-Lyxose (R01906, EC 5.3.1.-). Catalysed by L-rhamnose isomerase / sugar isomerase: rhaI (EWM63_07260).
Pectate => 4-(4-Deoxy-alpha-D-gluc-4-enuronosyl)-D-galacturonate. Pectate <=> 4-(4-Deoxy-alpha-D-gluc-4-enuronosyl)-D-galacturonate + Pectate (R02361, EC 4.2.2.2). Catalysed by pectate lyase: EWM63_25345.
